Organism: Anthoceros agrestis
Source: MapMan bin assignment (PLAZA 5.0)

Genes assigned to this bin (1):
- AagrBONN_evm.TU.Sc2ySwM_117.3245

MapMan bin: Protein modification > phosphorylation > protein serine/threonine phosphatase superfamily > PPP Fe-Zn-dependent phosphatase families > PP5-class phosphatase
Identifier: 18.4.25.1.4
Parent bin: Protein modification > phosphorylation > protein serine/threonine phosphatase superfamily > PPP Fe-Zn-dependent phosphatase families
